Pathway: Carbon fixation pathways in prokaryotes - Neisseria musculi
KEGG pathway nmus00720
Organism: Neisseria musculi (Prokaryotes > Bacteria > Betaproteobacteria > Neisseria)
Derived from the reference map by orthology, which does not show that the pathway is active here.
Class: Metabolism > Energy metabolism

## Phosphate acetyltransferase-acetate kinase pathway, acetyl-CoA => acetate (module M00579, complete in this genome)
1) Acetyl-CoA <=> Acetyl phosphate. Acetyl-CoA + Orthophosphate <=> CoA + Acetyl phosphate (R00230, EC 2.3.1.8). Catalysed by phosphate acetyltransferase: pta (H7A79_1704).
2) Acetyl phosphate <=> Acetate. ATP + Acetate <=> ADP + Acetyl phosphate (R00315, EC 2.7.2.1). Catalysed by acetate kinase: ackA (H7A79_1054).

## Reductive citrate cycle (Arnon-Buchanan cycle) (module M00173, partly present)
1) Acetyl-CoA => Pyruvate. Reaction R01196 or R10866. No gene is listed for this step.
2) Pyruvate => Phosphoenolpyruvate. ATP + Pyruvate + H2O <=> AMP + Phosphoenolpyruvate + Orthophosphate (R00199, EC 2.7.9.2). Catalysed by pyruvate, water dikinase: ppsA (H7A79_1674).
3) Phosphoenolpyruvate => Oxaloacetate. Orthophosphate + Oxaloacetate <=> H2O + Phosphoenolpyruvate + CO2 (R00345, EC 4.1.1.31). Catalysed by phosphoenolpyruvate carboxylase: H7A79_1535.
4) Oxaloacetate => (S)-Malate. (S)-Malate + NAD+ <=> Oxaloacetate + NADH + H+ (R00342, EC 1.1.1.37). Catalysed by malate dehydrogenase: H7A79_0544.
5) (S)-Malate <=> Fumarate. (S)-Malate <=> Fumarate + H2O (R01082, EC 4.2.1.2). Catalysed by fumarate hydratase, class I: H7A79_2610; fumarate hydratase, class II: fumC (H7A79_2612).
6) Fumarate <=> Succinate. Quinone + Succinate <=> Hydroquinone + Fumarate (R02164, EC 1.3.5.1). Catalysed by succinate dehydrogenase flavoprotein subunit: sdhA (H7A79_0547); succinate dehydrogenase iron-sulfur subunit: H7A79_0548; succinate dehydrogenase cytochrome b subunit: sdhC (H7A79_0545); succinate dehydrogenase membrane anchor subunit: sdhD (H7A79_0546); succinate dehydrogenase flavoprotein subunit: frdA (H7A79_0114); succinate dehydrogenase iron-sulfur subunit: H7A79_0115; succinate dehydrogenase subunit C: H7A79_0116; succinate dehydrogenase subunit D: H7A79_0117.
7) Succinate => Succinyl-CoA. Reaction R00405. No gene is listed for this step.
8) Succinyl-CoA => 2-Oxoglutarate. Reaction R01197. No gene is listed for this step.
9) 2-Oxoglutarate => Isocitrate. Isocitrate + NADP+ <=> 2-Oxoglutarate + CO2 + NADPH + H+ (R00267, EC 1.1.1.42). Catalysed by isocitrate dehydrogenase: icd (H7A79_1058).
10) Isocitrate => cis-Aconitate. Isocitrate <=> cis-Aconitate + H2O (R01900, EC 4.2.1.3). Catalysed by aconitate hydratase 2 / 2-methylisocitrate dehydratase: acnB (H7A79_2330).
11) cis-Aconitate => Citrate. Citrate <=> cis-Aconitate + H2O (R01325, EC 4.2.1.3). Catalysed by aconitate hydratase 2 / 2-methylisocitrate dehydratase: acnB.
12) Citrate => (3S)-Citryl-CoA. Reaction R01322. No gene is listed for this step.
13) (3S)-Citryl-CoA => Oxaloacetate + Acetyl-CoA. Reaction R00354. No gene is listed for this step.

## Further reactions
  Acetyl-CoA => Malonyl-CoA. ATP + Acetyl-CoA + HCO3- <=> ADP + Orthophosphate + Malonyl-CoA (R00742, EC 6.4.1.2). Catalysed by acetyl-CoA carboxylase, biotin carboxylase subunit: accC (H7A79_1936); acetyl-CoA carboxylase carboxyl transferase subunit alpha: accA (H7A79_1323); acetyl-CoA carboxylase carboxyl transferase subunit beta: accD (H7A79_2459); acetyl-CoA carboxylase biotin carboxyl carrier protein: accB (H7A79_1937).
  Formate + Tetrahydrofolate => 10-Formyltetrahydrofolate. Tetrahydrofolate + Formate + ATP <=> ADP + Orthophosphate + 10-Formyltetrahydrofolate (R00943, EC 6.3.4.3). Catalysed by formate--tetrahydrofolate ligase: H7A79_0907.
  10-Formyltetrahydrofolate => 5,10-Methenyltetrahydrofolate. 5,10-Methenyltetrahydrofolate + H2O <=> 10-Formyltetrahydrofolate + H+ (R01655, EC 3.5.4.9). Catalysed by methylenetetrahydrofolate dehydrogenase (NADP+) / methenyltetrahydrofolate cyclohydrolase: H7A79_1756.
  5,10-Methenyltetrahydrofolate => 5,10-Methylenetetrahydrofolate. 5,10-Methylenetetrahydrofolate + NADP+ <=> 5,10-Methenyltetrahydrofolate + NADPH (R01220, EC 1.5.1.5). Catalysed by methylenetetrahydrofolate dehydrogenase (NADP+) / methenyltetrahydrofolate cyclohydrolase: H7A79_1756.
  5,10-Methylenetetrahydrofolate => 5-Methyltetrahydrofolate. 5-Methyltetrahydrofolate + NAD+ <=> 5,10-Methylenetetrahydrofolate + NADH + H+ (R07168, EC 1.5.1.54). Catalysed by methylenetetrahydrofolate reductase (NADH): metF (H7A79_0031).

## Modules complete in this genome
  Phosphate acetyltransferase-acetate kinase pathway, acetyl-CoA => acetate (M00579)
